# Xylene degradation - Rhodocaloribacter litoris
KEGG pathway rlo00622
Organism: Rhodocaloribacter litoris (Prokaryotes > Bacteria > Rhodothermota > Rhodocaloribacter)
Genes are placed on KEGG's reference pathway by orthology. The organism may not use every step.
Only part of this genome's gene assignments is listed here.
Class: Metabolism > Xenobiotics biodegradation and metabolism

Reactions:
4-Methylcatechol => 2-Hydroxy-5-methyl-cis,cis-muconic semialdehyde. 4-Methylcatechol + Oxygen <=> 2-Hydroxy-5-methyl-cis,cis-muconic semialdehyde (R05295, EC 1.13.11.2). Catalysed by catechol 2,3-dioxygenase: GQ464_016345.
2-Hydroxy-5-methyl-cis,cis-muconic semialdehyde => 2-Hydroxy-5-methyl-cis,cis-muconate. 2-Hydroxy-5-methyl-cis,cis-muconic semialdehyde + NAD+ + H2O <=> 2-Hydroxy-5-methyl-cis,cis-muconate + NADH + H+ (R05353, EC 1.2.1.85). Catalysed by aminomuconate-semialdehyde/2-hydroxymuconate-6-semialdehyde dehydrogenase: GQ464_001790.
2,3-Dihydroxytoluene => 2-Hydroxy-6-keto-2,4-heptadienoate. 2,3-Dihydroxytoluene + Oxygen <=> 2-Hydroxy-6-keto-2,4-heptadienoate (R04089, EC 1.13.11.2). Catalysed by catechol 2,3-dioxygenase: GQ464_016345.
